C5-Branched dibasic acid metabolism - Arthrobacter zhaoxinii
KEGG pathway azx00660
Organism: Arthrobacter zhaoxinii (Prokaryotes > Bacteria > Actinomycetota > Arthrobacter)
Derived from the reference map by orthology, which does not show that the pathway is active here.
Class: Metabolism > Carbohydrate metabolism

## Isoleucine biosynthesis, pyruvate => 2-oxobutanoate (module M00535, partly present)
1. Pyruvate => (R)-2-Methylmalate. Reaction R07399. No gene is listed for this step.
2. (R)-2-Methylmalate <=> 2-Methylmaleate. (R)-2-Methylmalate <=> 2-Methylmaleate + H2O (R03896, EC 4.2.1.35). Catalysed by 3-isopropylmalate/(R)-2-methylmalate dehydratase large subunit: leuC (N2K95_10610); 3-isopropylmalate/(R)-2-methylmalate dehydratase small subunit: leuD (N2K95_10605).
3. 2-Methylmaleate <=> D-erythro-3-Methylmalate. 2-Methylmaleate + H2O <=> D-erythro-3-Methylmalate (R03898, EC 4.2.1.35). Catalysed by 3-isopropylmalate/(R)-2-methylmalate dehydratase large subunit: leuC; 3-isopropylmalate/(R)-2-methylmalate dehydratase small subunit: leuD.
4. D-erythro-3-Methylmalate <=> 2-Oxobutanoate. 2-Oxobutanoate + CO2 + NADH + H+ <=> D-erythro-3-Methylmalate + NAD+ (R00994, EC 1.1.1.85). Catalysed by 3-isopropylmalate dehydrogenase: N2K95_10690.

## Further reactions
Pyruvate => Parapyruvate. Parapyruvate <=> 2 Pyruvate (R00008, EC 4.1.3.17). Catalysed by 4-hydroxy-4-methyl-2-oxoglutarate aldolase: ligK (N2K95_02685).
Pyruvate => (S)-2-Acetolactate. (S)-2-Acetolactate + CO2 <=> 2 Pyruvate (R00226, EC 2.2.1.6). Catalysed by acetolactate synthase I/II/III large subunit: N2K95_03020, N2K95_10745; acetolactate synthase I/III small subunit: ilvN (N2K95_10740).
Itaconate <=> Itaconyl-CoA. ATP + Itaconate + CoA <=> ADP + Orthophosphate + Itaconyl-CoA (R02404, EC 6.2.1.5). Catalysed by succinyl-CoA synthetase alpha subunit: sucD (N2K95_02960); succinyl-CoA synthetase beta subunit: sucC (N2K95_02955).
